LPS lipid A biosynthesis in Alkanindiges hydrocarboniclasticus

Class: Bacterial outer membrane biogenesis. Proteins placed by automatic annotation (unreviewed entries).

Member: UDP-N-acetylglucosamine diphosphorylase (EC 2.7.7.23); glucosamine-1-phosphate N-acetyltransferase (EC 2.3.1.157). Genes: glmU (BKE30_06275, A0A1S8CUW4)
  N-acetyl-alpha-D-glucosamine 1-phosphate + UTP + H(+) = UDP-N-acetyl-alpha-D-glucosamine + diphosphate [RHEA:13509]
  alpha-D-glucosamine 1-phosphate + acetyl-CoA = N-acetyl-alpha-D-glucosamine 1-phosphate + CoA + H(+) [RHEA:13725]
Member: UDP-3-O-(3-hydroxymyristoyl)glucosamine N-acyltransferase (EC 2.3.1.191). Genes: lpxD (BKE30_12000, A0A1S8CRY1)
  a UDP-3-O-[(3R)-3-hydroxyacyl]-alpha-D-glucosamine + a (3R)-hydroxyacyl-[ACP] = a UDP-2-N,3-O-bis[(3R)-3-hydroxyacyl]-alpha-D-glucosamine + holo-[ACP] + H(+) [RHEA:53836]
Member: lipid-A-disaccharide synthase (EC 2.4.1.182). Genes: lpxB (BKE30_00285, A0A1S8CZ97)
  a lipid X + a UDP-2-N,3-O-bis[(3R)-3-hydroxyacyl]-alpha-D-glucosamine = a lipid A disaccharide + UDP + H(+) [RHEA:67828]
